RNA processing > pre-mRNA splicing > U2-type-intron-specific major spliceosome > U5 small nuclear ribonucleoprotein particle (snRNP) > protein factor (snRNP40/U5-40kDa)
Triticum aestivum, MapMan bin assignment (PLAZA 5.0)

Identifier: 16.2.1.4.3
Parent bin: RNA processing > pre-mRNA splicing > U2-type-intron-specific major spliceosome > U5 small nuclear ribonucleoprotein particle (snRNP)

Genes assigned to this bin (3):
- LOC123165887 (U5 small nuclear ribonucleoprotein 40 kDa protein)
- TraesCS7A03G1214100
- TraesCS7B03G1095200
